Integrated stress response (ISR) signaling pathway - Tsukamurella tyrosinosolvens
KEGG pathway tsm04156
Organism: Tsukamurella tyrosinosolvens (Prokaryotes > Bacteria > Actinomycetota > Tsukamurella)
Derived from the reference map by orthology, which does not show that the pathway is active here.
Class: Cellular Processes > Cell growth and death

## Genes
  ASU32_21125: molecular chaperone HtpG [K04079]
  ASU32_03790: tRNA-Met [K14230]
  ASU32_15265: tRNA-Met [K14230]
  ASU32_17285: tRNA-Met [K14230]
  ASU32_02595: molecular chaperone DnaK [K04043]
  ASU32_09000: heat-shock protein Hsp70 [K04043]
  ASU32_18530: molecular chaperone GroEL [K04077; EC 5.6.1.7]
  ASU32_21130: molecular chaperone GroEL [K04077; EC 5.6.1.7]
